# C5-Branched dibasic acid metabolism - Thalassoglobus polymorphus
KEGG pathway tpol00660
Organism: Thalassoglobus polymorphus (Prokaryotes > Bacteria > Planctomycetota > Thalassoglobus)
Derived from the reference map by orthology, which does not show that the pathway is active here.
Class: Metabolism > Carbohydrate metabolism

[Isoleucine biosynthesis, pyruvate => 2-oxobutanoate (module M00535, partly present)]
1) Pyruvate => (R)-2-Methylmalate. Reaction R07399. No gene is listed for this step.
2) (R)-2-Methylmalate <=> 2-Methylmaleate. (R)-2-Methylmalate <=> 2-Methylmaleate + H2O (R03896, EC 4.2.1.35). Catalysed by 3-isopropylmalate/(R)-2-methylmalate dehydratase large subunit: leuC (Mal48_37000); 3-isopropylmalate/(R)-2-methylmalate dehydratase small subunit: leuD (Mal48_28220).
3) 2-Methylmaleate <=> D-erythro-3-Methylmalate. 2-Methylmaleate + H2O <=> D-erythro-3-Methylmalate (R03898, EC 4.2.1.35). Catalysed by 3-isopropylmalate/(R)-2-methylmalate dehydratase large subunit: leuC; 3-isopropylmalate/(R)-2-methylmalate dehydratase small subunit: leuD.
4) D-erythro-3-Methylmalate <=> 2-Oxobutanoate. 2-Oxobutanoate + CO2 + NADH + H+ <=> D-erythro-3-Methylmalate + NAD+ (R00994, EC 1.1.1.85). Catalysed by 3-isopropylmalate dehydrogenase: leuB (Mal48_11370).

[Further reactions]
* Pyruvate => (S)-2-Acetolactate. (S)-2-Acetolactate + CO2 <=> 2 Pyruvate (R00226, EC 2.2.1.6). Catalysed by acetolactate synthase I/II/III large subunit: ilvB (Mal48_08190); acetolactate synthase I/III small subunit: ilvH (Mal48_33190).
* Itaconate <=> Itaconyl-CoA. ATP + Itaconate + CoA <=> ADP + Orthophosphate + Itaconyl-CoA (R02404, EC 6.2.1.5). Catalysed by succinyl-CoA synthetase alpha subunit: sucD_2 (Mal48_48200); succinyl-CoA synthetase beta subunit: sucC (Mal48_27760).
